Trehalose biosynthesis in Mycobacterium bourgelatii

Class: Glycan biosynthesis. Proteins placed by automatic annotation (unreviewed entries).

Member: trehalose-phosphatase (EC 3.1.3.12). Genes: otsB (MBOU_08460, A0A7I9YJE3)
  alpha,alpha-trehalose 6-phosphate + H2O = alpha,alpha-trehalose + phosphate [RHEA:23420]
Other members. Genes: treZ (MBOU_23270, A0A7I9YNP2)
